Valine, leucine and isoleucine biosynthesis - Corynebacterium choanae
KEGG pathway ccho00290
Organism: Corynebacterium choanae (Prokaryotes > Bacteria > Actinomycetota > Corynebacterium)
Genes are placed on KEGG's reference pathway by orthology. The organism may not use every step.
Class: Metabolism > Amino acid metabolism

Valine/isoleucine biosynthesis, pyruvate => valine / 2-oxobutanoate => isoleucine (module M00019, complete in this genome):
Step 1: Pyruvate => (S)-2-Acetolactate. (S)-2-Acetolactate + CO2 <=> 2 Pyruvate (R00226, EC 2.2.1.6). Catalysed by acetolactate synthase I/II/III large subunit: ilvB (CCHOA_04870); acetolactate synthase I/III small subunit: ilvH (CCHOA_04875).
Step 2: (S)-2-Acetolactate <=> 3-Hydroxy-3-methyl-2-oxobutanoic acid (R05071, EC 1.1.1.86). Catalysed by ketol-acid reductoisomerase: ilvC (CCHOA_04880).
Step 3: 3-Hydroxy-3-methyl-2-oxobutanoic acid <=> (R)-2,3-Dihydroxy-3-methylbutanoate. (R)-2,3-Dihydroxy-3-methylbutanoate + NADP+ <=> 3-Hydroxy-3-methyl-2-oxobutanoic acid + NADPH + H+ (R04440, EC 1.1.1.86). Catalysed by ketol-acid reductoisomerase: ilvC.
- Alternative to steps 2-3: (S)-2-Acetolactate => (R)-2,3-Dihydroxy-3-methylbutanoate. (R)-2,3-Dihydroxy-3-methylbutanoate + NADP+ <=> (S)-2-Acetolactate + NADPH + H+ (R04439, EC 1.1.1.86). Catalysed by ketol-acid reductoisomerase: ilvC.
Step 4: (R)-2,3-Dihydroxy-3-methylbutanoate => 3-Methyl-2-oxobutanoic acid. (R)-2,3-Dihydroxy-3-methylbutanoate <=> 3-Methyl-2-oxobutanoic acid + H2O (R04441, EC 4.2.1.9). Catalysed by dihydroxy-acid dehydratase: ilvD (CCHOA_04850).
Step 5: 3-Methyl-2-oxobutanoic acid => L-Valine. L-Valine + 2-Oxoglutarate <=> 3-Methyl-2-oxobutanoic acid + L-Glutamate (R01214, EC 2.6.1.42). Catalysed by branched-chain amino acid aminotransferase: ilvE (CCHOA_07970).
Step 6: New starting compound: 2-Oxobutanoate => (S)-2-Aceto-2-hydroxybutanoate. Pyruvate + 2-Oxobutanoate <=> (S)-2-Aceto-2-hydroxybutanoate + CO2 (R08648, EC 2.2.1.6). Catalysed by acetolactate synthase I/II/III large subunit: ilvB; acetolactate synthase I/III small subunit: ilvH.
Step 7: (S)-2-Aceto-2-hydroxybutanoate <=> (R)-3-Hydroxy-3-methyl-2-oxopentanoate (R05069, EC 1.1.1.86). Catalysed by ketol-acid reductoisomerase: ilvC.
Step 8: (R)-3-Hydroxy-3-methyl-2-oxopentanoate <=> (R)-2,3-Dihydroxy-3-methylpentanoate. (R)-2,3-Dihydroxy-3-methylpentanoate + NADP+ <=> (R)-3-Hydroxy-3-methyl-2-oxopentanoate + NADPH + H+ (R05068, EC 1.1.1.86). Catalysed by ketol-acid reductoisomerase: ilvC.
Step 9: (R)-2,3-Dihydroxy-3-methylpentanoate => (S)-3-Methyl-2-oxopentanoic acid. (R)-2,3-Dihydroxy-3-methylpentanoate <=> (S)-3-Methyl-2-oxopentanoic acid + H2O (R05070, EC 4.2.1.9). Catalysed by dihydroxy-acid dehydratase: ilvD.
Step 10: (S)-3-Methyl-2-oxopentanoic acid => L-Isoleucine. L-Isoleucine + 2-Oxoglutarate <=> (S)-3-Methyl-2-oxopentanoic acid + L-Glutamate (R02199, EC 2.6.1.42). Catalysed by branched-chain amino acid aminotransferase: ilvE.

Leucine biosynthesis, 2-oxoisovalerate => 2-oxoisocaproate (module M00432, complete in this genome):
Step 1: 3-Methyl-2-oxobutanoic acid + Acetyl-CoA => alpha-Isopropylmalate. alpha-Isopropylmalate + CoA <=> Acetyl-CoA + 3-Methyl-2-oxobutanoic acid + H2O (R01213, EC 2.3.3.13). Catalysed by 2-isopropylmalate synthase: leuA (CCHOA_11110).
Step 2: alpha-Isopropylmalate <=> (2R,3S)-3-Isopropylmalate. alpha-Isopropylmalate <=> 2-Isopropylmaleate + H2O (R03968, EC 4.2.1.33). Catalysed by 3-isopropylmalate/(R)-2-methylmalate dehydratase large subunit: leuC (CCHOA_04985); 3-isopropylmalate/(R)-2-methylmalate dehydratase small subunit: leuD (CCHOA_04990). Then: (2R,3S)-3-Isopropylmalate <=> 2-Isopropylmaleate + H2O (R04001, EC 4.2.1.33). Catalysed by 3-isopropylmalate/(R)-2-methylmalate dehydratase large subunit: leuC; 3-isopropylmalate/(R)-2-methylmalate dehydratase small subunit: leuD.
Step 3: (2R,3S)-3-Isopropylmalate => 4-Methyl-2-oxopentanoate. (2R,3S)-3-Isopropylmalate + NAD+ <=> (2S)-2-Isopropyl-3-oxosuccinate + NADH + H+ (R04426, EC 1.1.1.85). Catalysed by 3-isopropylmalate dehydrogenase: leuB (CCHOA_04920). Then: 4-Methyl-2-oxopentanoate + CO2 <=> (2S)-2-Isopropyl-3-oxosuccinate (R01652). Non-enzymatic.

Isoleucine biosynthesis, pyruvate => 2-oxobutanoate (module M00535, partly present):
Step 1: Pyruvate => (R)-2-Methylmalate. Reaction R07399. No gene is listed for this step.
Step 2: (R)-2-Methylmalate => 2-Methylmaleate. (R)-2-Methylmalate <=> 2-Methylmaleate + H2O (R03896, EC 4.2.1.35). Catalysed by 3-isopropylmalate/(R)-2-methylmalate dehydratase large subunit: leuC; 3-isopropylmalate/(R)-2-methylmalate dehydratase small subunit: leuD.
Step 3: 2-Methylmaleate => D-erythro-3-Methylmalate. 2-Methylmaleate + H2O <=> D-erythro-3-Methylmalate (R03898, EC 4.2.1.35). Catalysed by 3-isopropylmalate/(R)-2-methylmalate dehydratase large subunit: leuC; 3-isopropylmalate/(R)-2-methylmalate dehydratase small subunit: leuD.
Step 4: D-erythro-3-Methylmalate => 2-Oxobutanoate. 2-Oxobutanoate + CO2 + NADH + H+ <=> D-erythro-3-Methylmalate + NAD+ (R00994, EC 1.1.1.85). Catalysed by 3-isopropylmalate dehydrogenase: leuB.

Further reactions:
- L-Threonine => 2-Oxobutanoate. L-Threonine <=> 2-Oxobutanoate + Ammonia (R00996, EC 4.3.1.19). Catalysed by threonine dehydratase: ilvA (CCHOA_07630).
- 3-Methyl-2-oxobutanoic acid <=> L-Valine. L-Valine + Pyruvate <=> 3-Methyl-2-oxobutanoic acid + L-Alanine (R01215, EC 2.6.1.66). Catalysed by alanine-synthesizing transaminase: alaA (CCHOA_00970).
- L-Leucine <=> 4-Methyl-2-oxopentanoate. L-Leucine + 2-Oxoglutarate <=> 4-Methyl-2-oxopentanoate + L-Glutamate (R01090, EC 2.6.1.42). Catalysed by branched-chain amino acid aminotransferase: ilvE.

Modules complete in this genome:
- Valine/isoleucine biosynthesis, pyruvate => valine / 2-oxobutanoate => isoleucine (M00019)
- Isoleucine biosynthesis, threonine => 2-oxobutanoate => isoleucine (M00570)
- Leucine biosynthesis, 2-oxoisovalerate => 2-oxoisocaproate (M00432)
